DUMP biosynthesis in Sphingobium scionense

Class: Pyrimidine metabolism. Proteins placed by automatic annotation (unreviewed entries).

Sub-pathway: dUMP from dCTP (dUTP route)
Step 1 of 2: dCTP deaminase (EC 3.5.4.13). Genes: dcd (GGQ90_002984, A0A7W6LRI3)
  dCTP + H2O + H(+) = dUTP + NH4(+) [RHEA:22680]
Step 2 of 2: dUTP diphosphatase (EC 3.6.1.23). Genes: dut (GGQ90_002309, A0A7W6LSF2)
  dUTP + H2O = dUMP + diphosphate + H(+) [RHEA:10248]
